Arginine and proline metabolism in Nonomuraea candida NRRL B 24552
Subsystem of EMBL GEMs Nonomuraea candida NRRL B 24552, a genome-scale metabolic model of Nonomuraea candida NRRL B 24552. It holds 41 reactions and 45 genes.
The model file names no subsystems; reactions are grouped by the subsystem or pathway that their identifiers have in BiGG, VMH, KEGG or MetaCyc, so a group may be only a fragment of its pathway.

reaction | equation | compartment | EC | gene rule | PMID
ACODA: Acetylornithine deacetylase | N2-Acetyl-L-ornithine + H2O => Acetate + Ornithine | cytosol | 3.5.1.16 | WP_052422782.1 | -
OCBT: Ornithine carbamoyltransferase | Carbamoyl phosphate + Ornithine <=> L-Citrulline + H+ + Phosphate | cytosol | 2.1.3.3 | WP_043622344.1 | -
ARGSS: Argininosuccinate synthase | L-Aspartate + ATP + L-Citrulline => AMP + N(omega)-(L-Arginino)succinate + H+ + Diphosphate | cytosol | 6.3.4.5 | WP_043617714.1 | -
ARGSL: Argininosuccinate lyase | N(omega)-(L-Arginino)succinate <=> L-Arginine + Fumarate | cytosol | 4.3.2.1 | WP_043617714.1 or WP_052422906.1 | -
ARGDC: Arginine decarboxylase | L-Arginine + H+ => Agmatine + CO2 | cytosol | 4.1.1.19 | WP_043622636.1 | -
AGMT: Agmatinase | Agmatine + H2O => Putrescine + Urea | cytosol | 3.5.3.11 | WP_043640235.1 or WP_052423981.1 | -
PTRCTA: Putrescine Transaminase | 2-Oxoglutarate + Putrescine => 4-Aminobutanal + L-Glutamate | cytosol | 2.6.1.82 | WP_043623047.1 | -
ABUTD: Aminobutyraldehyde dehydrogenase | 4-Aminobutanal + H2O + NAD+ => 4-Aminobutanoate + 2 H+ + NADH | cytosol | 1.2.1.3 | WP_043625878.1 or WP_084774262.1 | -
ABTA: 4-aminobutyrate transaminase | 4-Aminobutanoate + 2-Oxoglutarate => L-Glutamate + Succinic semialdehyde | cytosol | 2.6.1.19 | WP_043630233.1 or WP_043635630.1 or WP_043635945.1 | -
ACGS: N-acetylglutamate synthase | Acetyl-CoA + L-Glutamate => N-Acetyl-L-glutamate + CoA + H+ | cytosol | 2.3.1.1 | WP_043615369.1 or WP_043622211.1 | -
ACGK: Acetylglutamate kinase | N-Acetyl-L-glutamate + ATP => N-Acetyl-L-glutamyl 5-phosphate + ADP | cytosol | 2.7.2.8 | WP_043622213.1 | -
AGPR: N-acetyl-g-glutamyl-phosphate reductase | N-Acetyl-L-glutamate 5-semialdehyde + NADP+ + Phosphate <=> N-Acetyl-L-glutamyl 5-phosphate + H+ + NADPH | cytosol | 1.2.1.38 | WP_084772877.1 | -
ACOTA: Acetylornithine transaminase | N2-Acetyl-L-ornithine + 2-Oxoglutarate <=> N-Acetyl-L-glutamate 5-semialdehyde + L-Glutamate | cytosol | 2.6.1.11 | WP_043622216.1 or WP_043635936.1 | -
NACODA: N-acetylornithine deacetylase | N-Acetyl-L-glutamate 5-semialdehyde + H2O => Acetate + L-Glutamate 5-semialdehyde | cytosol | - | WP_052422782.1 | -
G5SADs: L-glutamate 5-semialdehyde dehydratase (spontaneous) | L-Glutamate 5-semialdehyde => 1-Pyrroline-5-carboxylate + H+ + H2O | cytosol | - | none (spontaneous) | -
P5CD: 1-pyrroline-5-carboxylate dehydrogenase | 1-Pyrroline-5-carboxylate + 2 H2O + NAD+ => L-Glutamate + H+ + NADH | cytosol | 1.5.1.12 | WP_043627480.1 or WP_043639032.1 | -
GLU5K: Glutamate 5-kinase | ATP + L-Glutamate => ADP + L-Glutamate 5-phosphate | cytosol | 2.7.2.11 | WP_043634481.1 | -
G5SD: Glutamate-5-semialdehyde dehydrogenase | L-Glutamate 5-phosphate + H+ + NADPH => L-Glutamate 5-semialdehyde + NADP+ + Phosphate | cytosol | 1.2.1.41 | WP_043634385.1 | -
G5SD2: Glutamate 5 semialdehyde dehydrogenase | L-Glutamate 5-phosphate + H+ + NADH => L-Glutamate 5-semialdehyde + NAD+ + Phosphate | cytosol | 1.2.1.41 | WP_043634385.1 | -
UNK3: 2-keto-4-methylthiobutyrate transamination | L-Glutamate + 2-keto-4-methylthiobutyrate => 2-Oxoglutarate + L-Methionine | cytosol | 2.6.1.5, 2.6.1.57 | WP_043640735.1 | -
ORNTA: Ornithine transaminase | 2-Oxoglutarate + Ornithine => L-Glutamate + L-Glutamate 5-semialdehyde | cytosol | 2.6.1.13 | WP_043623047.1 or WP_043640456.1 | -
P5CR: Pyrroline-5-carboxylate reductase | 1-Pyrroline-5-carboxylate + 2 H+ + NADPH => NADP+ + L-Proline | cytosol | 1.5.1.2 | WP_043626439.1 or WP_043629763.1 | -
PROD2: Proline dehydrogenase | FAD + L-Proline => 1-Pyrroline-5-carboxylate + FADH2 + H+ | cytosol | 1.5.99.8 | WP_043627480.1 or WP_043639029.1 | -
P5CRx: Pyrroline-5-carboxylate reductase(nadh) | 1-Pyrroline-5-carboxylate + 2 H+ + NADH => NAD+ + L-Proline | cytosol | 1.5.99.8 | WP_043626439.1 or WP_043629763.1 | -
SSALx: Succinate-semialdehyde dehydrogenase (NAD) | H2O + NAD+ + Succinic semialdehyde => 2 H+ + NADH + Succinate | cytosol | 1.2.1.24 | WP_043616256.1 or WP_043622586.1 or WP_043627475.1 or (WP_043616256.1 and WP_043627480.1) | -
SSALy: Succinate-semialdehyde dehydrogenase (NADP) | H2O + NADP+ + Succinic semialdehyde => 2 H+ + NADPH + Succinate | cytosol | 1.2.1.79 | WP_043616256.1 or WP_043622586.1 or WP_043627480.1 or WP_043635950.1 or WP_043640120.1 or (WP_043616256.1 and WP_043627480.1) | -
SPMS: Spermidine synthase | S-Adenosylmethioninamine + Putrescine => 5-Methylthioadenosine + H+ + Spermidine | cytosol | 2.5.1.16 | WP_043639470.1 | -
MTAN: Methylthioadenosine nucleosidase | 5-Methylthioadenosine + H2O => 5-Methylthio-D-ribose + Adenine | cytosol | 3.2.2.9 | WP_043635502.1 | -
MTAP: 5  methylthioadenosine phosphorylase | 5-Methylthioadenosine + Phosphate => Adenine + 5-Methylthio-5-deoxy-D-ribose 1-phosphate | cytosol | 2.4.2.28 | WP_043628587.1 | -
MTRI: 5-methylthioribose-1-phosphate isomerase | 5-Methylthio-5-deoxy-D-ribose 1-phosphate <=> 5-Methylthio-5-deoxy-D-ribulose 1-phosphate | cytosol | 5.3.1.23 | WP_043639135.1 | -
MDRPD: 5-Methylthio-5-deoxy-D-ribulose 1-phosphate dehydratase | 5-Methylthio-5-deoxy-D-ribulose 1-phosphate => H2O + 2,3-diketo-5-methylthio-1-phosphopentane | cytosol | 4.2.1.109 | - | -
DKMPPD2: 2 3 diketo 5 methylthio 1 phosphopentane degradation reaction | 3 H2O + 2,3-diketo-5-methylthio-1-phosphopentane => Formate + 6 H+ + Phosphate + 2-keto-4-methylthiobutyrate | cytosol | - | - | -
ARUH: L Arginine pyruvate transaminase | L-Arginine + Pyruvate <=> L-Alanine + 2-Oxoarginine | cytosol | 2.6.1.84 | WP_043630246.1 | -
OARGDC: Oxoarginine decarboxylase | H+ + 2-Oxoarginine => CO2 + 4-Guanidinobutanal | cytosol | 4.1.1.75 | WP_043629001.1 | -
GDBTALDH: 4 Guanidinobutanoate | H2O + NAD+ + 4-Guanidinobutanal => 2 H+ + NADH + 4 Guanidinobutanoate | cytosol | 1.2.1.54 | WP_043613841.1 | -
GUDBUTNAH: 4-Guanidinobutanoate amidinohydrolase | H2O + 4 Guanidinobutanoate => 4-Aminobutanoate + Urea | cytosol | 3.5.3.7 | WP_043634814.1 | -
ORNCD: Ornithine cyclodeaminase | Ornithine => Ammonium + L-Proline | cytosol | 4.3.1.12 | WP_043628133.1 | -
ORNDC: Ornithine Decarboxylase | H+ + Ornithine => CO2 + Putrescine | cytosol | 4.1.1.17 | WP_043622636.1 | -
ADMDC: Adenosylmethionine decarboxylase | S-Adenosyl-L-methionine + H+ => S-Adenosylmethioninamine + CO2 | cytosol | 4.1.1.50 | - | -
AMPTASEPG: Aminopeptidase (pro-gly) | H2O + L-Prolinylglycine => Glycine + L-Proline | cytosol | - | WP_043630638.1 or WP_043638296.1 | -
CBPS: Carbamoyl-phosphate synthase (glutamine-hydrolysing) | 2 ATP + L-Glutamine + H2O + Bicarbonate => 2 ADP + Carbamoyl phosphate + L-Glutamate + 2 H+ + Phosphate | cytosol | 6.3.5.5 | WP_043639671.1 | -